Carbohydrates and related molecules in Methyloglobulus morosus KoM1
Subsystem of EMBL GEMs Methyloglobulus morosus KoM1, a genome-scale metabolic model of Methyloglobulus morosus KoM1. It holds 3 reactions and 2 genes.
The model file names no subsystems; reactions are grouped by the subsystem or pathway that their identifiers have in BiGG, VMH, KEGG or MetaCyc, so a group may be only a fragment of its pathway.

- H2O + NAD+ + Propanal -> 2 H+ + NADH + Propionate (n-C3:0) in the cytosol. Aldehyde dehydrogenase  propanal  NAD, encoded by WP_023493254.1.
- L-Arabinose + H+ + NADPH <-> NADP+ + L Arabinitol in the cytosol. Arabinose reductase (EC 1.1.1.2, 1.1.1.21), encoded by WP_023496450.1.
- H2O + Formamide -> Formate + Ammonium in the cytosol. FORAMD (EC 3.5.1.49), no gene assigned.